# Terpenoid backbone biosynthesis - Arcobacter suis
KEGG pathway asui00900
Organism: Arcobacter suis (Prokaryotes > Bacteria > Campylobacterota > Arcobacter)
The steps and any description are KEGG's general ones. This genome's genes are matched to them by orthology.
Class: Metabolism > Metabolism of terpenoids and polyketides

## C5 isoprenoid biosynthesis, non-mevalonate pathway (module M00096, partly present)
Step 1: D-Glyceraldehyde 3-phosphate + Pyruvate <=> 1-Deoxy-D-xylulose 5-phosphate. Pyruvate + D-Glyceraldehyde 3-phosphate <=> 1-Deoxy-D-xylulose 5-phosphate + CO2 (R05636, EC 2.2.1.7). Catalysed by 1-deoxy-D-xylulose-5-phosphate synthase: dxs (ASUIS_2374).
Step 2: 1-Deoxy-D-xylulose 5-phosphate => 2-C-Methyl-D-erythritol 4-phosphate. 2-C-Methyl-D-erythritol 4-phosphate + NADP+ <=> 1-Deoxy-D-xylulose 5-phosphate + NADPH + H+ (R05688, EC 1.1.1.267). Catalysed by 1-deoxy-D-xylulose-5-phosphate reductoisomerase: dxr (ASUIS_0216).
Step 3: 2-C-Methyl-D-erythritol 4-phosphate => 4-(Cytidine 5'-diphospho)-2-C-methyl-D-erythritol. 2-C-Methyl-D-erythritol 4-phosphate + CTP <=> 4-(Cytidine 5'-diphospho)-2-C-methyl-D-erythritol + Diphosphate (R05633, EC 2.7.7.60). Catalysed by 2-C-methyl-D-erythritol 4-phosphate cytidylyltransferase / 2-C-methyl-D-erythritol 2,4-cyclodiphosphate synthase: ispDF (ASUIS_0148).
Step 4: 4-(Cytidine 5'-diphospho)-2-C-methyl-D-erythritol => 2-Phospho-4-(cytidine 5'-diphospho)-2-C-methyl-D-erythritol. 4-(Cytidine 5'-diphospho)-2-C-methyl-D-erythritol + ATP <=> 2-Phospho-4-(cytidine 5'-diphospho)-2-C-methyl-D-erythritol + ADP (R05634, EC 2.7.1.148). Catalysed by 4-diphosphocytidyl-2-C-methyl-D-erythritol kinase: ispE (ASUIS_2347).
Step 5: 2-Phospho-4-(cytidine 5'-diphospho)-2-C-methyl-D-erythritol => 2-C-Methyl-D-erythritol 2,4-cyclodiphosphate. 2-Phospho-4-(cytidine 5'-diphospho)-2-C-methyl-D-erythritol <=> 2-C-Methyl-D-erythritol 2,4-cyclodiphosphate + CMP (R05637, EC 4.6.1.12). Catalysed by 2-C-methyl-D-erythritol 4-phosphate cytidylyltransferase / 2-C-methyl-D-erythritol 2,4-cyclodiphosphate synthase: ispDF.
Step 6: 2-C-Methyl-D-erythritol 2,4-cyclodiphosphate => 1-Hydroxy-2-methyl-2-butenyl 4-diphosphate. 2-C-Methyl-D-erythritol 2,4-cyclodiphosphate + 2 Reduced ferredoxin <=> 1-Hydroxy-2-methyl-2-butenyl 4-diphosphate + H2O + 2 Oxidized ferredoxin (R08689, EC 1.17.7.1). Catalysed by (E)-4-hydroxy-3-methylbut-2-enyl-diphosphate synthase: ispG (ASUIS_0755). Alternatively: 1-Hydroxy-2-methyl-2-butenyl 4-diphosphate + H2O + Oxidized flavodoxin <=> 2-C-Methyl-D-erythritol 2,4-cyclodiphosphate + Reduced flavodoxin (R10859, EC 1.17.7.3). Catalysed by (E)-4-hydroxy-3-methylbut-2-enyl-diphosphate synthase: ispG.
Step 7: 1-Hydroxy-2-methyl-2-butenyl 4-diphosphate => Isopentenyl diphosphate. 1-Hydroxy-2-methyl-2-butenyl 4-diphosphate + 2 Reduced ferredoxin + 2 H+ <=> Isopentenyl diphosphate + 2 Oxidized ferredoxin + H2O (R05884, EC 1.17.7.4). Catalysed by 4-hydroxy-3-methylbut-2-en-1-yl diphosphate reductase: ispH (ASUIS_2317).
Step 8: Isopentenyl diphosphate <=> Dimethylallyl diphosphate. Reaction R01123. No gene is listed for this step.

## C10-C20 isoprenoid biosynthesis, bacteria (module M00364, partly present)
Step 1: Dimethylallyl diphosphate + Isopentenyl diphosphate => Geranyl diphosphate. Dimethylallyl diphosphate + Isopentenyl diphosphate <=> Diphosphate + Geranyl diphosphate (R01658, EC 2.5.1.1). Catalysed by geranylgeranyl diphosphate synthase, type II: ispA (ASUIS_0550).
Step 2: Geranyl diphosphate + Isopentenyl diphosphate => trans,trans-Farnesyl diphosphate. Geranyl diphosphate + Isopentenyl diphosphate <=> Diphosphate + trans,trans-Farnesyl diphosphate (R02003, EC 2.5.1.10). Catalysed by geranylgeranyl diphosphate synthase, type II: ispA.
Step 3: trans,trans-Farnesyl diphosphate + Isopentenyl diphosphate => Geranylgeranyl diphosphate. trans,trans-Farnesyl diphosphate + Isopentenyl diphosphate <=> Diphosphate + Geranylgeranyl diphosphate (R02061, EC 2.5.1.29). Catalysed by geranylgeranyl diphosphate synthase, type II: ispA.

## Further reactions
* Acetyl-CoA <=> Acetoacetyl-CoA. 2 Acetyl-CoA <=> CoA + Acetoacetyl-CoA (R00238, EC 2.3.1.16, 2.3.1.9). Catalysed by acetyl-CoA C-acetyltransferase: fadI (ASUIS_1054).
* trans-Anhydromevalonate 5-phosphate => Isopentenyl phosphate. trans-Anhydromevalonate 5-phosphate <=> Isopentenyl phosphate + CO2 (R12895, EC 4.1.1.126). Catalysed by flavin prenyltransferase: ubiX (ASUIS_1583).
* 1-Hydroxy-2-methyl-2-butenyl 4-diphosphate => Dimethylallyl diphosphate. Dimethylallyl diphosphate + 2 Oxidized ferredoxin + H2O <=> 1-Hydroxy-2-methyl-2-butenyl 4-diphosphate + 2 Reduced ferredoxin + 2 H+ (R08210, EC 1.17.7.4). Catalysed by 4-hydroxy-3-methylbut-2-en-1-yl diphosphate reductase: ispH.
* trans,trans-Farnesyl diphosphate => di-trans,poly-cis-Undecaprenyl diphosphate. trans,trans-Farnesyl diphosphate + 8 Isopentenyl diphosphate <=> di-trans,poly-cis-Undecaprenyl diphosphate + 8 Diphosphate (R06447, EC 2.5.1.31). Catalysed by undecaprenyl diphosphate synthase: ispU (ASUIS_2444).
* trans,trans-Farnesyl diphosphate => all-trans-Octaprenyl diphosphate. trans,trans-Farnesyl diphosphate + 5 Isopentenyl diphosphate <=> all-trans-Octaprenyl diphosphate + 5 Diphosphate (R09248, EC 2.5.1.90). Catalysed by octaprenyl-diphosphate synthase: ispB (ASUIS_0464).
